Coenzyme A biosynthesis in Pedobacter aquae

Class: Cofactor biosynthesis. Proteins placed by automatic annotation (unreviewed entries).

Sub-pathway: CoA from (R)-pantothenate
Step 1 of 5: pantothenate kinase (EC 2.7.1.33). Genes: coaX (FYC62_11750, A0A5C0VHU1)
  (R)-pantothenate + ATP = (R)-4'-phosphopantothenate + ADP + H(+) [RHEA:16373]
Step 4 of 5: pantetheine-phosphate adenylyltransferase (EC 2.7.7.3). Genes: coaD (FYC62_07135, A0A5C0VJS4)
  (R)-4'-phosphopantetheine + ATP + H(+) = 3'-dephospho-CoA + diphosphate [RHEA:19801]
Step 5 of 5: dephospho-CoA kinase (EC 2.7.1.24). Genes: coaE (FYC62_02970, A0A5C0VFS3)
  3'-dephospho-CoA + ATP = ADP + CoA + H(+) [RHEA:18245]
